Protoporphyrin-IX biosynthesis in Celerinatantimonas diazotrophica

Class: Porphyrin-containing compound metabolism. Proteins placed by automatic annotation (unreviewed entries).

Sub-pathway: 5-aminolevulinate from L-glutamyl-tRNA(Glu)
Step 1 of 2: glutamyl-tRNA reductase (EC 1.2.1.70). Genes: hemA (EV690_2105, A0A4R1JLR1)
  (S)-4-amino-5-oxopentanoate + tRNA(Glu) + NADP(+) = L-glutamyl-tRNA(Glu) + NADPH + H(+) [RHEA:12344]
Step 2 of 2: glutamate-1-semialdehyde 2,1-aminomutase (EC 5.4.3.8). Genes: hemL (EV690_3080, A0A4V2PNG3)
  (S)-4-amino-5-oxopentanoate = 5-aminolevulinate [RHEA:14265]

Sub-pathway: coproporphyrinogen-III from 5-aminolevulinate
Step 1 of 4: porphobilinogen synthase (EC 4.2.1.24). Genes: EV690_0243 (A0A4R1KGN9)
  2 5-aminolevulinate = porphobilinogen + 2 H2O + H(+) [RHEA:24064]
Step 2 of 4: hydroxymethylbilane synthase (EC 2.5.1.61). Genes: hemC (EV690_0221, A0A4R1KF75)
  4 porphobilinogen + H2O = hydroxymethylbilane + 4 NH4(+) [RHEA:13185]
Step 3 of 4: uroporphyrinogen-III synthase (EC 4.2.1.75). Genes: EV690_0222 (A0A4R1KF77)
  hydroxymethylbilane = uroporphyrinogen III + H2O [RHEA:18965]
Step 4 of 4: uroporphyrinogen decarboxylase (EC 4.1.1.37). Genes: hemE (EV690_0293, A0A4R1KEV8)
  uroporphyrinogen III + 4 H(+) = coproporphyrinogen III + 4 CO2 [RHEA:19865]

Sub-pathway: protoporphyrinogen-IX from coproporphyrinogen-III (AdoMet route)
Step 1 of 1: coproporphyrinogen dehydrogenase (EC 1.3.98.3). Genes: EV690_0198 (A0A4R1KGY5)
  coproporphyrinogen III + 2 S-adenosyl-L-methionine = protoporphyrinogen IX + 2 5'-deoxyadenosine + 2 L-methionine + 2 CO2 [RHEA:15425]

Sub-pathway: protoporphyrinogen-IX from coproporphyrinogen-III (O2 route)
Step 1 of 1: coproporphyrinogen oxidase (EC 1.3.3.3). Genes: hemF (EV690_3579, A0A4R1J7D3)
  coproporphyrinogen III + O2 + 2 H(+) = protoporphyrinogen IX + 2 CO2 + 2 H2O [RHEA:18257]

Sub-pathway: protoporphyrin-IX from protoporphyrinogen-IX
Step 1 of 1: protoporphyrinogen IX dehydrogenase (quinone) (EC 1.3.5.3). Genes: hemG (EV690_2325, A0A4R1J9P4)
  protoporphyrinogen IX + 3 a menaquinone = protoporphyrin IX + 3 a menaquinol [RHEA:27409]
  protoporphyrinogen IX + 3 a quinone = protoporphyrin IX + 3 a quinol [RHEA:65032]
  protoporphyrinogen IX + 3 a ubiquinone = protoporphyrin IX + 3 a ubiquinol [RHEA:63936]
